MapMan bin: External stimuli response > pathogen > effector-triggered immunity (ETI) network > RIN4-RPM1 immune signalling > RIN4-regulatory factor (GCN4)
Species: Zea mays
Database: MapMan bin assignment (PLAZA 5.0)
Identifier: 26.9.2.2.4
Parent bin: External stimuli response > pathogen > effector-triggered immunity (ETI) network > RIN4-RPM1 immune signalling

Genes assigned to this bin (2):
- LOC100382096 (uncharacterized LOC100382096)
- LOC103632020 (ABC transporter F family member 4)
